Vesicle trafficking > post-Golgi trafficking > target membrane fusion > membrane fusion complexes > Qc-type SNARE components > SYP7-group component
Medicago truncatula, MapMan bin assignment (PLAZA 5.0)

Identifier: 22.3.5.1.4.3
Parent bin: Vesicle trafficking > post-Golgi trafficking > target membrane fusion > membrane fusion complexes > Qc-type SNARE components

Genes assigned to this bin (3):
- Medtr2g093800
- Medtr7g100980
- Medtr1g066460
